Pathway: Lysine biosynthesis - Methanolobus zinderi
KEGG pathway mzi00300
Organism: Methanolobus zinderi (Prokaryotes > Archaea > Methanobacteriota > Methanolobus)
Derived from the reference map by orthology, which does not show that the pathway is active here.
Only part of this genome's gene assignments is listed here.
Class: Metabolism > Amino acid metabolism

Lysine biosynthesis, DAP aminotransferase pathway, aspartate => lysine (module M00527, partly present):
1) L-Aspartate => 4-Phospho-L-aspartate. ATP + L-Aspartate <=> ADP + 4-Phospho-L-aspartate (R00480, EC 2.7.2.4). Catalysed by aspartate kinase: HWN40_11335.
2) 4-Phospho-L-aspartate => L-Aspartate 4-semialdehyde. L-Aspartate 4-semialdehyde + Orthophosphate + NADP+ <=> 4-Phospho-L-aspartate + NADPH + H+ (R02291, EC 1.2.1.11). Catalysed by aspartate-semialdehyde dehydrogenase: asd (HWN40_12570).
3) L-Aspartate 4-semialdehyde => (2S,4S)-4-Hydroxy-2,3,4,5-tetrahydrodipicolinate. L-Aspartate 4-semialdehyde + Pyruvate <=> (2S,4S)-4-Hydroxy-2,3,4,5-tetrahydrodipicolinate + H2O (R10147, EC 4.3.3.7). Catalysed by 4-hydroxy-tetrahydrodipicolinate synthase: HWN40_01780.
4) (2S,4S)-4-Hydroxy-2,3,4,5-tetrahydrodipicolinate => 2,3,4,5-Tetrahydrodipicolinate. 2,3,4,5-Tetrahydrodipicolinate + NAD+ + H2O <=> (2S,4S)-4-Hydroxy-2,3,4,5-tetrahydrodipicolinate + NADH + H+ (R04198, EC 1.17.1.8). Catalysed by 4-hydroxy-tetrahydrodipicolinate reductase: HWN40_01785. Alternatively: 2,3,4,5-Tetrahydrodipicolinate + NADP+ + H2O <=> (2S,4S)-4-Hydroxy-2,3,4,5-tetrahydrodipicolinate + NADPH + H+ (R04199, EC 1.17.1.8). Catalysed by 4-hydroxy-tetrahydrodipicolinate reductase: HWN40_01785.
5) 2,3,4,5-Tetrahydrodipicolinate <=> LL-2,6-Diaminoheptanedioate. LL-2,6-Diaminoheptanedioate + 2-Oxoglutarate <=> 2,3,4,5-Tetrahydrodipicolinate + L-Glutamate + H2O (R07613, EC 2.6.1.83). Catalysed by LL-diaminopimelate aminotransferase: HWN40_07540.
6) LL-2,6-Diaminoheptanedioate <=> meso-2,6-Diaminoheptanedioate. Reaction R02735.
7) meso-2,6-Diaminoheptanedioate => L-Lysine. meso-2,6-Diaminoheptanedioate <=> L-Lysine + CO2 (R00451, EC 4.1.1.20). Catalysed by diaminopimelate decarboxylase: HWN40_07200.

Further reactions:
2-Oxoglutarate + Acetyl-CoA => (R)-2-Hydroxybutane-1,2,4-tricarboxylate. Acetyl-CoA + H2O + 2-Oxoglutarate <=> (R)-2-Hydroxybutane-1,2,4-tricarboxylate + CoA (R00271, EC 2.3.3.14). Catalysed by methanogen homocitrate synthase: aksA (HWN40_08205).
(R)-2-Hydroxybutane-1,2,4-tricarboxylate <=> (Z)-But-1-ene-1,2,4-tricarboxylate. (R)-2-Hydroxybutane-1,2,4-tricarboxylate <=> (Z)-But-1-ene-1,2,4-tricarboxylate + H2O (R03444, EC 4.2.1.114). Catalysed by methanogen homoaconitase large subunit: HWN40_08640; methanogen homoaconitase small subunit: HWN40_10575.
(Z)-But-1-ene-1,2,4-tricarboxylate <=> Homoisocitrate. Homoisocitrate <=> (Z)-But-1-ene-1,2,4-tricarboxylate + H2O (R04371, EC 4.2.1.114). Catalysed by methanogen homoaconitase large subunit: HWN40_08640; methanogen homoaconitase small subunit: HWN40_10575.
Homoisocitrate <=> 2-Oxoadipate. Homoisocitrate + NAD+ <=> 2-Oxoadipate + CO2 + NADH + H+ (R01934, EC 1.1.1.87). Catalysed by methanogen homoisocitrate dehydrogenase: HWN40_10585.
N-Succinyl-2-L-amino-6-oxoheptanedioate <=> N-Succinyl-LL-2,6-diaminoheptanedioate. N-Succinyl-LL-2,6-diaminoheptanedioate + 2-Oxoglutarate <=> N-Succinyl-2-L-amino-6-oxoheptanedioate + L-Glutamate (R04475, EC 2.6.1.17). Catalysed by acetylornithine/N-succinyldiaminopimelate aminotransferase: HWN40_10720.
L-Lysine <=> (2R,3R)-3-Methylornithine (R10010, EC 5.4.99.58). Catalysed by methylornithine synthase: pylB (HWN40_00970).
(2R,3R)-3-Methylornithine + L-Lysine => (2R,3R)-3-Methylornithinyl-N6-lysine. L-Lysine + (2R,3R)-3-Methylornithine + ATP <=> (2R,3R)-3-Methylornithinyl-N6-lysine + Products of ATP breakdown (R10011, EC 6.3.2.59). Catalysed by 3-methylornithine--L-lysine ligase: pylC (HWN40_00975).
L-Homoserine <=> L-Aspartate 4-semialdehyde. L-Homoserine + NAD+ <=> L-Aspartate 4-semialdehyde + NADH + H+ (R01773, EC 1.1.1.3). Catalysed by homoserine dehydrogenase: HWN40_04570.
L-Homoserine <=> L-Aspartate 4-semialdehyde. L-Homoserine + NADP+ <=> L-Aspartate 4-semialdehyde + NADPH + H+ (R01775, EC 1.1.1.3). Catalysed by homoserine dehydrogenase: HWN40_04570.

Modules complete in this genome:
2-Oxocarboxylic acid chain extension, 2-oxoglutarate => 2-oxoadipate => 2-oxopimelate => 2-oxosuberate (M00608)
